Purine biosynthesis in Candidatus Nitrosoglobus terrae TAO100

Genome GCF_002356115.1 (Gammaproteobacteria); 14 of 20 orthologous groups present.

- PurF, Glutamine phosphoribosylpyrophosphate amidotransferase (COG0034; EC 2.4.2.14): TAO_RS05420 (WP_096526968.1, 503 aa)
  5-phospho-beta-D-ribosylamine + L-glutamate + diphosphate = 5-phospho-alpha-D-ribose 1-diphosphate + L-glutamine + H2O
- PurD, Phosphoribosylamine-glycine ligase (COG0151; EC 6.3.4.13): TAO_RS01880 (WP_096526362.1, 432 aa)
  5-phospho-beta-D-ribosylamine + glycine + ATP = N(1)-(5-phospho-beta-D-ribosyl)glycinamide + ADP + phosphate + H(+)
- PurN, Folate-dependent phosphoribosylglycinamide formyltransferase (COG0299; EC 2.1.2.2): TAO_RS07460 (WP_096527313.1, 199 aa)
  N(1)-(5-phospho-beta-D-ribosyl)glycinamide + (6R)-10-formyltetrahydrofolate = N(2)-formyl-N(1)-(5-phospho-beta-D-ribosyl)glycinamide + (6S)-5,6,7,8-tetrahydrofolate + H(+)
- PurL1, Phosphoribosylformylglycinamidine (FGAM) synthase, synthetase domain (COG0046; EC 6.3.5.3): TAO_RS05600 (WP_096527000.1, 1302 aa)
  N(2)-formyl-N(1)-(5-phospho-beta-D-ribosyl)glycinamide + L-glutamine + ATP + H2O = 2-formamido-N(1)-(5-O-phospho-beta-D-ribosyl)acetamidine + L-glutamate + ADP + phosphate + H(+)
- PurL2, Phosphoribosylformylglycinamidine (FGAM) synthase, glutamine amidotransferase domain (COG0047; EC 6.3.5.3): TAO_RS05600 (WP_096527000.1, 1302 aa)
  N(2)-formyl-N(1)-(5-phospho-beta-D-ribosyl)glycinamide + L-glutamine + ATP + H2O = 2-formamido-N(1)-(5-O-phospho-beta-D-ribosyl)acetamidine + L-glutamate + ADP + phosphate + H(+)
- PurM, Phosphoribosylaminoimidazole (AIR) synthetase (COG0150; EC 6.3.3.1): TAO_RS07455 (WP_096527312.1, 353 aa)
  2-formamido-N(1)-(5-O-phospho-beta-D-ribosyl)acetamidine + ATP = 5-amino-1-(5-phospho-beta-D-ribosyl)imidazole + ADP + phosphate + H(+)
- PurE, Phosphoribosylcarboxyaminoimidazole (NCAIR) mutase (COG0041; EC 5.4.99.18): TAO_RS08465 (WP_096527492.1, 166 aa)
  5-carboxyamino-1-(5-phospho-D-ribosyl)imidazole + H(+) = 5-amino-1-(5-phospho-D-ribosyl)imidazole-4-carboxylate
- PurC, Phosphoribosylaminoimidazole-succinocarboxamide (SAICAR) synthase (COG0152; EC 6.3.2.6): TAO_RS07930 (WP_096527400.1, 238 aa)
  5-amino-1-(5-phospho-D-ribosyl)imidazole-4-carboxylate + L-aspartate + ATP = (2S)-2-[5-amino-1-(5-phospho-beta-D-ribosyl)imidazole-4-carboxamido]succinate + ADP + phosphate + 2 H(+)
- PurB, Adenylosuccinate lyase (COG0015; EC 4.3.2.2): TAO_RS06545 (WP_096527160.1, 455 aa)
  (1) N(6)-(1,2-dicarboxyethyl)-AMP = fumarate + AMP. (2) (2S)-2-[5-amino-1-(5-phospho-beta-D-ribosyl)imidazole-4-carboxamido]succinate = 5-amino-1-(5-phospho-beta-D-ribosyl)imidazole-4-carboxamide + fumarate
- PurH, Phosphoribosylaminoimidazolecarboxamide formyltransferase (AICAR transformylase) (COG0138; EC 2.1.2.3): TAO_RS00645 (WP_096526158.1, 523 aa)
  (6R)-10-formyltetrahydrofolate + 5-amino-1-(5-phospho-beta-D-ribosyl)imidazole-4-carboxamide = 5-formamido-1-(5-phospho-D-ribosyl)imidazole-4-carboxamide + (6S)-5,6,7,8-tetrahydrofolate
- PurA, Adenylosuccinate synthase (COG0104; EC 6.3.4.4): TAO_RS08620 (WP_096527521.1, 430 aa)
  IMP + L-aspartate + GTP = N(6)-(1,2-dicarboxyethyl)-AMP + GDP + phosphate + 2 H(+)
- GuaB, IMP dehydrogenase/GMP reductase (COG0516; EC 1.1.1.205): TAO_RS08795 (WP_096527552.1, 488 aa)
  IMP + NAD(+) + H2O = XMP + NADH + H(+)
- GuaA1, GMP synthase, glutamine amidotransferase domain (COG0518; EC 6.3.5.2): TAO_RS00925 (WP_096526204.1, 230 aa), TAO_RS08790 (WP_096527551.1, 525 aa)
  XMP + L-glutamine + ATP + H2O = GMP + L-glutamate + AMP + diphosphate + 2 H(+)
- GuaA2, GMP synthase, PP-ATPase domain/subunit (COG0519; EC 6.3.5.2): TAO_RS08790 (WP_096527551.1, 525 aa)
  XMP + L-glutamine + ATP + H2O = GMP + L-glutamate + AMP + diphosphate + 2 H(+)
Not found in this genome: PurT (COG0027), PurU (COG0788), PurS (COG1828), PurK (COG0026), PurP (COG1759), PurO (COG3363)
